Organism: Cucumis sativus L.
Source: MapMan bin assignment (PLAZA 5.0)

Genes assigned to this bin (6):
CsaV3_1G012810, CsaV3_4G009610, CsaV3_6G005680, CsaV3_6G013900, CsaV3_7G006780, CsaV3_7G028250

MapMan bin: Cell wall organisation > cell wall proteins > hydroxyproline-rich glycoprotein activities > arabinogalactan-protein activities > classical arabinogalactan protein
Identifier: 21.4.1.1.1
Parent bin: Cell wall organisation > cell wall proteins > hydroxyproline-rich glycoprotein activities > arabinogalactan-protein activities
